AGORA2 Lachnospiraceae nov ERR2230050: Transport, extracellular (part 2 of 2)
Organism: Lachnospiraceae nov ERR2230050
142 reactions and 275 genes.
Reactions are grouped by the subsystem they have in other AGORA2 strains.

64. Glycyl-L-methionine transport via ABC system (GLYMETabc)
   ATP [cytoplasm] + Glycyl-L-methionine [extracellular] + H2O [cytoplasm] => ADP [cytoplasm] + Glycyl-L-methionine [cytoplasm] + H+ [cytoplasm] + phosphate [cytoplasm]
   Genes: ERR2230050.contigs.RAST.CDS.607 or ERR2230050.contigs.RAST.CDS.4887 or ERR2230050.contigs.RAST.CDS.2344 or ERR2230050.contigs.RAST.CDS.2354 or ERR2230050.contigs.RAST.CDS.4866 or ERR2230050.contigs.RAST.CDS.1086 or ERR2230050.contigs.RAST.CDS.1063 or ERR2230050.contigs.RAST.CDS.2356 or ERR2230050.contigs.RAST.CDS.609 or ERR2230050.contigs.RAST.CDS.4868 or ERR2230050.contigs.RAST.CDS.1087 or ERR2230050.contigs.RAST.CDS.2345 or ERR2230050.contigs.RAST.CDS.4865 or ERR2230050.contigs.RAST.CDS.1064 or ERR2230050.contigs.RAST.CDS.608 or ERR2230050.contigs.RAST.CDS.2355 or ERR2230050.contigs.RAST.CDS.4886 or ERR2230050.contigs.RAST.CDS.2348 or ERR2230050.contigs.RAST.CDS.4805 or ERR2230050.contigs.RAST.CDS.2353 or ERR2230050.contigs.RAST.CDS.1090 or ERR2230050.contigs.RAST.CDS.3738 or ERR2230050.contigs.RAST.CDS.1062 or ERR2230050.contigs.RAST.CDS.611 or ERR2230050.contigs.RAST.CDS.4864 or ERR2230050.contigs.RAST.CDS.4888

65. Glycyl-L-phenylalanine transport via ABC system (GLYPHEabc)
   ATP [cytoplasm] + Glycylphenylalanine [extracellular] + H2O [cytoplasm] => ADP [cytoplasm] + Glycylphenylalanine [cytoplasm] + H+ [cytoplasm] + phosphate [cytoplasm]
   Genes: ERR2230050.contigs.RAST.CDS.4866 or ERR2230050.contigs.RAST.CDS.1086 or ERR2230050.contigs.RAST.CDS.2354 or ERR2230050.contigs.RAST.CDS.1063 or ERR2230050.contigs.RAST.CDS.2344 or ERR2230050.contigs.RAST.CDS.4887 or ERR2230050.contigs.RAST.CDS.607 or ERR2230050.contigs.RAST.CDS.4868 or ERR2230050.contigs.RAST.CDS.609 or ERR2230050.contigs.RAST.CDS.2356 or ERR2230050.contigs.RAST.CDS.1064 or ERR2230050.contigs.RAST.CDS.4865 or ERR2230050.contigs.RAST.CDS.608 or ERR2230050.contigs.RAST.CDS.4886 or ERR2230050.contigs.RAST.CDS.2355 or ERR2230050.contigs.RAST.CDS.1087 or ERR2230050.contigs.RAST.CDS.2345 or ERR2230050.contigs.RAST.CDS.4805 or ERR2230050.contigs.RAST.CDS.2348 or ERR2230050.contigs.RAST.CDS.2353 or ERR2230050.contigs.RAST.CDS.4864 or ERR2230050.contigs.RAST.CDS.3738 or ERR2230050.contigs.RAST.CDS.611 or ERR2230050.contigs.RAST.CDS.1090 or ERR2230050.contigs.RAST.CDS.1062 or ERR2230050.contigs.RAST.CDS.4888

66. Glycyl-L-proline transport via ABC system (GLYPROabc)
   ATP [cytoplasm] + Glycylproline [extracellular] + H2O [cytoplasm] => ADP [cytoplasm] + Glycylproline [cytoplasm] + H+ [cytoplasm] + phosphate [cytoplasm]
   Genes: ERR2230050.contigs.RAST.CDS.2344 or ERR2230050.contigs.RAST.CDS.4887 or ERR2230050.contigs.RAST.CDS.607 or ERR2230050.contigs.RAST.CDS.2354 or ERR2230050.contigs.RAST.CDS.4866 or ERR2230050.contigs.RAST.CDS.1086 or ERR2230050.contigs.RAST.CDS.1063 or ERR2230050.contigs.RAST.CDS.2356 or ERR2230050.contigs.RAST.CDS.609 or ERR2230050.contigs.RAST.CDS.4868 or ERR2230050.contigs.RAST.CDS.4886 or ERR2230050.contigs.RAST.CDS.2355 or ERR2230050.contigs.RAST.CDS.4865 or ERR2230050.contigs.RAST.CDS.1064 or ERR2230050.contigs.RAST.CDS.608 or ERR2230050.contigs.RAST.CDS.2345 or ERR2230050.contigs.RAST.CDS.1087 or ERR2230050.contigs.RAST.CDS.2348 or ERR2230050.contigs.RAST.CDS.4805 or ERR2230050.contigs.RAST.CDS.2353 or ERR2230050.contigs.RAST.CDS.4888 or ERR2230050.contigs.RAST.CDS.4864 or ERR2230050.contigs.RAST.CDS.3738 or ERR2230050.contigs.RAST.CDS.1062 or ERR2230050.contigs.RAST.CDS.1090 or ERR2230050.contigs.RAST.CDS.611

67. Glycyl-L-tyrosine transport via ABC system (GLYTYRabc)
   ATP [cytoplasm] + Glycyl-L-tyrosine [extracellular] + H2O [cytoplasm] => ADP [cytoplasm] + Glycyl-L-tyrosine [cytoplasm] + H+ [cytoplasm] + phosphate [cytoplasm]
   Genes: ERR2230050.contigs.RAST.CDS.1063 or ERR2230050.contigs.RAST.CDS.4866 or ERR2230050.contigs.RAST.CDS.2354 or ERR2230050.contigs.RAST.CDS.1086 or ERR2230050.contigs.RAST.CDS.607 or ERR2230050.contigs.RAST.CDS.2344 or ERR2230050.contigs.RAST.CDS.4887 or ERR2230050.contigs.RAST.CDS.2356 or ERR2230050.contigs.RAST.CDS.4868 or ERR2230050.contigs.RAST.CDS.609 or ERR2230050.contigs.RAST.CDS.1087 or ERR2230050.contigs.RAST.CDS.2345 or ERR2230050.contigs.RAST.CDS.2355 or ERR2230050.contigs.RAST.CDS.4886 or ERR2230050.contigs.RAST.CDS.4865 or ERR2230050.contigs.RAST.CDS.1064 or ERR2230050.contigs.RAST.CDS.608 or ERR2230050.contigs.RAST.CDS.4805 or ERR2230050.contigs.RAST.CDS.2348 or ERR2230050.contigs.RAST.CDS.2353 or ERR2230050.contigs.RAST.CDS.4888 or ERR2230050.contigs.RAST.CDS.4864 or ERR2230050.contigs.RAST.CDS.3738 or ERR2230050.contigs.RAST.CDS.1062 or ERR2230050.contigs.RAST.CDS.1090 or ERR2230050.contigs.RAST.CDS.611

68. glycine reversible transport via sodium symport (GLYt4r)
   Glycine [extracellular] + Sodium [extracellular] <=> Glycine [cytoplasm] + Sodium [cytoplasm]
   Genes: ERR2230050.contigs.RAST.CDS.5864 or ERR2230050.contigs.RAST.CDS.772

69. H2O Transport via Diffusion (H2Ot)
   H2O [extracellular] <=> H2O [cytoplasm]

70. Heme transport via ABC system (HEMEti), EC 3.6.3.41
   ATP [cytoplasm] + H2O [cytoplasm] + Protoheme [extracellular] => ADP [cytoplasm] + H+ [cytoplasm] + Protoheme [cytoplasm] + phosphate [cytoplasm]

71. hexanesulfonate transport via ABC system (HEXSabc)
   ATP [cytoplasm] + H2O [cytoplasm] + hexanesulfonate [extracellular] => ADP [cytoplasm] + H+ [cytoplasm] + hexanesulfonate [cytoplasm] + phosphate [cytoplasm]
   Genes: (ERR2230050.contigs.RAST.CDS.4802 or ERR2230050.contigs.RAST.CDS.5394) and ERR2230050.contigs.RAST.CDS.5393 and (ERR2230050.contigs.RAST.CDS.5392 or ERR2230050.contigs.RAST.CDS.5391)

72. Mercury (Hg+2) ABC transporter (HG2abc)
   ATP [cytoplasm] + H2O [cytoplasm] + Hg2+ [cytoplasm] => ADP [cytoplasm] + H+ [cytoplasm] + Hg2+ [extracellular] + phosphate [cytoplasm]
   Genes: ERR2230050.contigs.RAST.CDS.3897 or ERR2230050.contigs.RAST.CDS.3673 or ERR2230050.contigs.RAST.CDS.5977 or ERR2230050.contigs.RAST.CDS.3895 or ERR2230050.contigs.RAST.CDS.4411

73. Hypoxanthine Transport (HYXNt)
   Hypoxanthine [extracellular] <=> Hypoxanthine [cytoplasm]
   Genes: ERR2230050.contigs.RAST.CDS.3631 or ERR2230050.contigs.RAST.CDS.1838

74. L-isoleucine transport via ABC system (ILEabc)
   ATP [cytoplasm] + H2O [cytoplasm] + L-isoleucine [extracellular] => ADP [cytoplasm] + H+ [cytoplasm] + L-isoleucine [cytoplasm] + phosphate [cytoplasm]
   Genes: ERR2230050.contigs.RAST.CDS.2447 or ERR2230050.contigs.RAST.CDS.733 or ERR2230050.contigs.RAST.CDS.5305 or ERR2230050.contigs.RAST.CDS.2443 or ERR2230050.contigs.RAST.CDS.732 or ERR2230050.contigs.RAST.CDS.5309 or ERR2230050.contigs.RAST.CDS.5307 or ERR2230050.contigs.RAST.CDS.5330 or ERR2230050.contigs.RAST.CDS.2445 or ERR2230050.contigs.RAST.CDS.735 or ERR2230050.contigs.RAST.CDS.734 or ERR2230050.contigs.RAST.CDS.2446 or ERR2230050.contigs.RAST.CDS.5306 or ERR2230050.contigs.RAST.CDS.5308 or ERR2230050.contigs.RAST.CDS.2444 or ERR2230050.contigs.RAST.CDS.736

75. L-isoleucine reversible transport via proton symport (ILEt2r)
   H+ [extracellular] + L-isoleucine [extracellular] <=> H+ [cytoplasm] + L-isoleucine [cytoplasm]
   Genes: ERR2230050.contigs.RAST.CDS.2337

76. isethionate transport via ABC system (ISETACabc)
   ATP [cytoplasm] + H2O [cytoplasm] + Isethionic acid [extracellular] => ADP [cytoplasm] + H+ [cytoplasm] + Isethionic acid [cytoplasm] + phosphate [cytoplasm]
   Genes: (ERR2230050.contigs.RAST.CDS.5394 or ERR2230050.contigs.RAST.CDS.4802) and ERR2230050.contigs.RAST.CDS.5393 and (ERR2230050.contigs.RAST.CDS.5391 or ERR2230050.contigs.RAST.CDS.5392)

77. lactose transport via ABC system (import) (LCTSabc)
   ATP [cytoplasm] + H2O [cytoplasm] + Lactose [extracellular] => ADP [cytoplasm] + H+ [cytoplasm] + Lactose [cytoplasm] + phosphate [cytoplasm]
   Genes: ERR2230050.contigs.RAST.CDS.1018 and unknown gene and ERR2230050.contigs.RAST.CDS.1019

78. L-cysteate transport via ABC system (LCYSTabc)
   L-cysteate(1-) [extracellular] + ATP [cytoplasm] + H2O [cytoplasm] => L-cysteate(1-) [cytoplasm] + ADP [cytoplasm] + H+ [cytoplasm] + phosphate [cytoplasm]
   Genes: (ERR2230050.contigs.RAST.CDS.4802 or ERR2230050.contigs.RAST.CDS.5394) and (ERR2230050.contigs.RAST.CDS.5392 or ERR2230050.contigs.RAST.CDS.5391) and ERR2230050.contigs.RAST.CDS.5393

79. L-leucine transport via ABC system (LEUabc)
   ATP [cytoplasm] + H2O [cytoplasm] + L-leucine [extracellular] => ADP [cytoplasm] + H+ [cytoplasm] + L-leucine [cytoplasm] + phosphate [cytoplasm]
   Genes: ERR2230050.contigs.RAST.CDS.5305 or ERR2230050.contigs.RAST.CDS.2447 or ERR2230050.contigs.RAST.CDS.733 or ERR2230050.contigs.RAST.CDS.2443 or ERR2230050.contigs.RAST.CDS.732 or ERR2230050.contigs.RAST.CDS.5309 or ERR2230050.contigs.RAST.CDS.5330 or ERR2230050.contigs.RAST.CDS.5307 or ERR2230050.contigs.RAST.CDS.735 or ERR2230050.contigs.RAST.CDS.2445 or ERR2230050.contigs.RAST.CDS.734 or ERR2230050.contigs.RAST.CDS.2446 or ERR2230050.contigs.RAST.CDS.5306 or ERR2230050.contigs.RAST.CDS.5308 or ERR2230050.contigs.RAST.CDS.2444 or ERR2230050.contigs.RAST.CDS.736

80. L-leucine reversible transport via proton symport (LEUt2r)
   H+ [extracellular] + L-leucine [extracellular] <=> H+ [cytoplasm] + L-leucine [cytoplasm]
   Genes: ERR2230050.contigs.RAST.CDS.2337

81. maltohexaose transport via ABC system (MALTHXabc)
   ATP [cytoplasm] + H2O [cytoplasm] + Maltohexaose [extracellular] => ADP [cytoplasm] + H+ [cytoplasm] + Maltohexaose [cytoplasm] + phosphate [cytoplasm]
   Genes: ERR2230050.contigs.RAST.CDS.2610 or ERR2230050.contigs.RAST.CDS.4628 or ERR2230050.contigs.RAST.CDS.2400 or ERR2230050.contigs.RAST.CDS.4629 or ERR2230050.contigs.RAST.CDS.2611 or ERR2230050.contigs.RAST.CDS.2221

82. Maltotriose transport via ABC system (MALTTRabc), EC 3.6.3
   ATP [cytoplasm] + H2O [cytoplasm] + maltotriose [extracellular] => ADP [cytoplasm] + H+ [cytoplasm] + maltotriose [cytoplasm] + phosphate [cytoplasm]
   Genes: (ERR2230050.contigs.RAST.CDS.4628 or ERR2230050.contigs.RAST.CDS.2610) and (ERR2230050.contigs.RAST.CDS.2400 or ERR2230050.contigs.RAST.CDS.4629) and unknown gene and (ERR2230050.contigs.RAST.CDS.2611 or ERR2230050.contigs.RAST.CDS.2221)

83. maltose transport via ABC system (MALTabc), EC 3.6.3.19
   ATP [cytoplasm] + H2O [cytoplasm] + Maltose [extracellular] => ADP [cytoplasm] + H+ [cytoplasm] + Maltose [cytoplasm] + phosphate [cytoplasm]
   Genes: (ERR2230050.contigs.RAST.CDS.4496 and ERR2230050.contigs.RAST.CDS.2617 and (ERR2230050.contigs.RAST.CDS.3471 or ERR2230050.contigs.RAST.CDS.3831 or ERR2230050.contigs.RAST.CDS.4497 or ERR2230050.contigs.RAST.CDS.2616)) or ERR2230050.contigs.RAST.CDS.2787 or ERR2230050.contigs.RAST.CDS.497 or (ERR2230050.contigs.RAST.CDS.1019 and ERR2230050.contigs.RAST.CDS.1018 and unknown gene) or ((ERR2230050.contigs.RAST.CDS.4629 or ERR2230050.contigs.RAST.CDS.2400) and (ERR2230050.contigs.RAST.CDS.4628 or ERR2230050.contigs.RAST.CDS.2610) and (ERR2230050.contigs.RAST.CDS.2611 or ERR2230050.contigs.RAST.CDS.2221))

84. maltose transport via PEP:Pyr PTS (MALTpts)
   Maltose [extracellular] + Phosphoenolpyruvate [cytoplasm] => Maltose 6-phosphate [cytoplasm] + Pyruvate [cytoplasm]
   Genes: (ERR2230050.contigs.RAST.CDS.3931 or ERR2230050.contigs.RAST.CDS.1406 or ERR2230050.contigs.RAST.CDS.3930) and (ERR2230050.contigs.RAST.CDS.1155 or ERR2230050.contigs.RAST.CDS.2431 or ERR2230050.contigs.RAST.CDS.2588) and unknown gene and (ERR2230050.contigs.RAST.CDS.1155 or ERR2230050.contigs.RAST.CDS.2431 or ERR2230050.contigs.RAST.CDS.2588)

85. D-mannose transport via PEP:Pyr PTS (MANpts)
   D-Mannose [extracellular] + Phosphoenolpyruvate [cytoplasm] => D-Mannose 6-phosphate [cytoplasm] + Pyruvate [cytoplasm]
   Genes: ERR2230050.contigs.RAST.CDS.2368 and ERR2230050.contigs.RAST.CDS.2369 and (ERR2230050.contigs.RAST.CDS.3931 or ERR2230050.contigs.RAST.CDS.1406 or ERR2230050.contigs.RAST.CDS.3930) and unknown genes

86. Melibiose transport in via symport, reversible (MELIBt2r)
   H+ [extracellular] + Melibiose [extracellular] <=> H+ [cytoplasm] + Melibiose [cytoplasm]
   Genes: ERR2230050.contigs.RAST.CDS.446 or ERR2230050.contigs.RAST.CDS.3036

87. L-methionyl-L-alanine transport via ABC system (METALAabc)
   ATP [cytoplasm] + H2O [cytoplasm] + L-methionyl-L-alanine [extracellular] => ADP [cytoplasm] + H+ [cytoplasm] + L-methionyl-L-alanine [cytoplasm] + phosphate [cytoplasm]
   Genes: ERR2230050.contigs.RAST.CDS.2354 or ERR2230050.contigs.RAST.CDS.4866 or ERR2230050.contigs.RAST.CDS.1063 or ERR2230050.contigs.RAST.CDS.1086 or ERR2230050.contigs.RAST.CDS.607 or ERR2230050.contigs.RAST.CDS.4887 or ERR2230050.contigs.RAST.CDS.2344 or ERR2230050.contigs.RAST.CDS.4868 or ERR2230050.contigs.RAST.CDS.609 or ERR2230050.contigs.RAST.CDS.2356 or ERR2230050.contigs.RAST.CDS.4865 or ERR2230050.contigs.RAST.CDS.608 or ERR2230050.contigs.RAST.CDS.1064 or ERR2230050.contigs.RAST.CDS.4886 or ERR2230050.contigs.RAST.CDS.2355 or ERR2230050.contigs.RAST.CDS.2345 or ERR2230050.contigs.RAST.CDS.1087 or ERR2230050.contigs.RAST.CDS.4805 or ERR2230050.contigs.RAST.CDS.2348 or ERR2230050.contigs.RAST.CDS.2353 or ERR2230050.contigs.RAST.CDS.1090 or ERR2230050.contigs.RAST.CDS.3738 or ERR2230050.contigs.RAST.CDS.1062 or ERR2230050.contigs.RAST.CDS.611 or ERR2230050.contigs.RAST.CDS.4864 or ERR2230050.contigs.RAST.CDS.4888

88. D-methionine transport via ABC system (METDabc)
   ATP [cytoplasm] + H2O [cytoplasm] + D-Methionine [extracellular] => ADP [cytoplasm] + H+ [cytoplasm] + D-Methionine [cytoplasm] + phosphate [cytoplasm]
   Genes: ERR2230050.contigs.RAST.CDS.4154 and ERR2230050.contigs.RAST.CDS.4153 and unknown gene

89. L-methionine S-oxide transport via ABC system (METSOX1abc)
   ATP [cytoplasm] + H2O [cytoplasm] + L-Methionine Sulfoxide [extracellular] => ADP [cytoplasm] + H+ [cytoplasm] + L-Methionine Sulfoxide [cytoplasm] + phosphate [cytoplasm]
   Genes: ERR2230050.contigs.RAST.CDS.4153 and ERR2230050.contigs.RAST.CDS.4154 and unknown gene

90. L-methionine R-oxide transport via ABC system (METSOX2abc)
   ATP [cytoplasm] + H2O [cytoplasm] + L-methionine-R-sulfoxide [extracellular] => ADP [cytoplasm] + H+ [cytoplasm] + L-methionine-R-sulfoxide [cytoplasm] + phosphate [cytoplasm]
   Genes: unknown gene and ERR2230050.contigs.RAST.CDS.4154 and ERR2230050.contigs.RAST.CDS.4153

91. L-methionine transport via ABC system (METabc)
   ATP [cytoplasm] + H2O [cytoplasm] + L-methionine [extracellular] => ADP [cytoplasm] + H+ [cytoplasm] + L-methionine [cytoplasm] + phosphate [cytoplasm]
   Genes: ERR2230050.contigs.RAST.CDS.4154 and ERR2230050.contigs.RAST.CDS.4153 and unknown gene

92. Menaquinone secretion (menaquinone 7) (MK7te)
   Menaquinone 7 [extracellular] => Menaquinone 7 [cytoplasm]

93. mannitol transport via PEP:Pyr PTS (MNLpts)
   D-Mannitol [extracellular] + Phosphoenolpyruvate [cytoplasm] => D-Mannitol 1-phosphate [cytoplasm] + Pyruvate [cytoplasm]
   Genes: unknown genes and (ERR2230050.contigs.RAST.CDS.3930 or ERR2230050.contigs.RAST.CDS.1406 or ERR2230050.contigs.RAST.CDS.3931)

94. manganese transport in via proton symport (MNt2)
   H+ [extracellular] + Mn2+ [extracellular] => H+ [cytoplasm] + Mn2+ [cytoplasm]

95. MOPS transport via ABC system (MOPSabc)
   ATP [cytoplasm] + H2O [cytoplasm] + 3-(n-Morpholino)Propanesulfonic Acid [extracellular] => ADP [cytoplasm] + H+ [cytoplasm] + 3-(n-Morpholino)Propanesulfonic Acid [cytoplasm] + phosphate [cytoplasm]
   Genes: ERR2230050.contigs.RAST.CDS.5393 and (ERR2230050.contigs.RAST.CDS.5391 or ERR2230050.contigs.RAST.CDS.5392) and (ERR2230050.contigs.RAST.CDS.5394 or ERR2230050.contigs.RAST.CDS.4802)

96. methanesulfonate transport via ABC system (periplasm) (MSO3abc)
   ATP [cytoplasm] + H2O [cytoplasm] + methanesulfonate [extracellular] => ADP [cytoplasm] + H+ [cytoplasm] + methanesulfonate [cytoplasm] + phosphate [cytoplasm]
   Genes: ERR2230050.contigs.RAST.CDS.5393 and (ERR2230050.contigs.RAST.CDS.5391 or ERR2230050.contigs.RAST.CDS.5392) and (ERR2230050.contigs.RAST.CDS.4802 or ERR2230050.contigs.RAST.CDS.5394)

97. Transport of Ammonium ion (NH4tb), EC 3.2.1.18
   Ammonium [extracellular] <=> Ammonium [cytoplasm]

98. NMN permease (NMNP)
   NMN [extracellular] => NMN [cytoplasm]
   Genes: ERR2230050.contigs.RAST.CDS.4710

99. nitrate transport via ABC system (NO3abc)
   ATP [cytoplasm] + H2O [cytoplasm] + Nitrate [extracellular] => ADP [cytoplasm] + H+ [cytoplasm] + Nitrate [cytoplasm] + phosphate [cytoplasm]
   Genes: ERR2230050.contigs.RAST.CDS.4804

100. O2 transport in via diffusion (O2t5i)
   O2 [extracellular] => O2 [cytoplasm]

101. Octadecanoate transport via proton symport (OCDCAt2)
   H+ [extracellular] + octadecanoate (n-C18:0) [extracellular] => H+ [cytoplasm] + octadecanoate (n-C18:0) [cytoplasm]

102. Lead (Pb+2) ABC transporter (PBt)
   ATP [cytoplasm] + H2O [cytoplasm] + Lead [cytoplasm] => ADP [cytoplasm] + H+ [cytoplasm] + Lead [extracellular] + phosphate [cytoplasm]
   Genes: ERR2230050.contigs.RAST.CDS.4411 or ERR2230050.contigs.RAST.CDS.3673 or ERR2230050.contigs.RAST.CDS.5977 or ERR2230050.contigs.RAST.CDS.3895 or ERR2230050.contigs.RAST.CDS.3897

103. L-phenylalanine reversible transport via proton symport (PHEt2r)
   H+ [extracellular] + L-phenylalanine [extracellular] <=> H+ [cytoplasm] + L-phenylalanine [cytoplasm]

104. phosphate transport via ABC system (PIabc), EC 3.6.3.27
   ATP [cytoplasm] + H2O [cytoplasm] + phosphate [extracellular] => ADP [cytoplasm] + H+ [cytoplasm] + 2 phosphate [cytoplasm]
   Genes: (ERR2230050.contigs.RAST.CDS.3544 or ERR2230050.contigs.RAST.CDS.5942) and (ERR2230050.contigs.RAST.CDS.3542 or ERR2230050.contigs.RAST.CDS.5944) and (ERR2230050.contigs.RAST.CDS.3802 or ERR2230050.contigs.RAST.CDS.5941 or ERR2230050.contigs.RAST.CDS.3545) and (ERR2230050.contigs.RAST.CDS.5943 or ERR2230050.contigs.RAST.CDS.3543)

105. PIt6b irreversible (PIt6bi)
   H+ [extracellular] + phosphate [extracellular] => H+ [cytoplasm] + phosphate [cytoplasm]
   Genes: ERR2230050.contigs.RAST.CDS.4814

106. PIt7ir
   3 Sodium [extracellular] + phosphate [extracellular] => 3 Sodium [cytoplasm] + phosphate [cytoplasm]
   Genes: ERR2230050.contigs.RAST.CDS.266 or ERR2230050.contigs.RAST.CDS.1577

107. Pantothenate sodium symporter (PNTOt4)
   Sodium [extracellular] + (R)-Pantothenate [extracellular] => Sodium [cytoplasm] + (R)-Pantothenate [cytoplasm]

108. Diphosphate export via proton symport (PPIt2e)
   H+ [cytoplasm] + Diphosphate [cytoplasm] => H+ [extracellular] + Diphosphate [extracellular]
   Genes: ERR2230050.contigs.RAST.CDS.4814

109. proline transporter (PROt4r)
   Sodium [extracellular] + L-proline [extracellular] <=> Sodium [cytoplasm] + L-proline [cytoplasm]
   Genes: ERR2230050.contigs.RAST.CDS.4175 or ERR2230050.contigs.RAST.CDS.4848

110. Putrescine-ABC transport (PTRCabc), EC 3.6.3.31
   ATP [cytoplasm] + H2O [cytoplasm] + Putrescine [extracellular] => ADP [cytoplasm] + H+ [cytoplasm] + phosphate [cytoplasm] + Putrescine [cytoplasm]
   Genes: ERR2230050.contigs.RAST.CDS.1195 and unknown gene and ERR2230050.contigs.RAST.CDS.1196 and unknown genes and ERR2230050.contigs.RAST.CDS.1197 and (ERR2230050.contigs.RAST.CDS.3180 or ERR2230050.contigs.RAST.CDS.5910 or ERR2230050.contigs.RAST.CDS.1194)

111. riboflavin transport in via proton symport reversible (RIBFLVt2r)
   H+ [extracellular] + Riboflavin [extracellular] <=> H+ [cytoplasm] + Riboflavin [cytoplasm]
   Genes: ERR2230050.contigs.RAST.CDS.1128 or ERR2230050.contigs.RAST.CDS.37 or ERR2230050.contigs.RAST.CDS.3064

112. salicin transport via PEP:Pyr PTS (SALCpts)
   Phosphoenolpyruvate [cytoplasm] + Salicin [extracellular] => Pyruvate [cytoplasm] + Salicin 6-phosphate [cytoplasm]
   Genes: (ERR2230050.contigs.RAST.CDS.3934 or ERR2230050.contigs.RAST.CDS.3015 or ERR2230050.contigs.RAST.CDS.3014 or ERR2230050.contigs.RAST.CDS.1409 or ERR2230050.contigs.RAST.CDS.5179) and unknown gene and (ERR2230050.contigs.RAST.CDS.3014 or ERR2230050.contigs.RAST.CDS.3934 or ERR2230050.contigs.RAST.CDS.3015 or ERR2230050.contigs.RAST.CDS.5179 or ERR2230050.contigs.RAST.CDS.1409) and (ERR2230050.contigs.RAST.CDS.5179 or ERR2230050.contigs.RAST.CDS.1409 or ERR2230050.contigs.RAST.CDS.3015 or ERR2230050.contigs.RAST.CDS.3934 or ERR2230050.contigs.RAST.CDS.3014) and (ERR2230050.contigs.RAST.CDS.3931 or ERR2230050.contigs.RAST.CDS.1406 or ERR2230050.contigs.RAST.CDS.3930)

113. D sorbitol transport via PEPPyr PTS (SBTpts)
   Phosphoenolpyruvate [cytoplasm] + D-glucitol [extracellular] => Pyruvate [cytoplasm] + D-Sorbitol 6-phosphate [cytoplasm]
   Genes: unknown genes and (ERR2230050.contigs.RAST.CDS.3931 or ERR2230050.contigs.RAST.CDS.3930 or ERR2230050.contigs.RAST.CDS.1406) and unknown gene

114. L-serine reversible transport via proton symport (SERt2r)
   H+ [extracellular] + L-serine [extracellular] <=> H+ [cytoplasm] + L-serine [cytoplasm]

115. Siroheme transport via ABC system (SHEMEabc)
   ATP [cytoplasm] + H2O [cytoplasm] + Siroheme [extracellular] => ADP [cytoplasm] + H+ [cytoplasm] + phosphate [cytoplasm] + Siroheme [cytoplasm]

116. sulfate transport in via proton symport (SO4t2)
   H+ [extracellular] + sulfate [extracellular] <=> H+ [cytoplasm] + sulfate [cytoplasm]
   Genes: ERR2230050.contigs.RAST.CDS.1427

117. spermidine transport via ABC system (SPMDabc), EC 3.6.3.31
   ATP [cytoplasm] + H2O [cytoplasm] + Spermidine [extracellular] => ADP [cytoplasm] + H+ [cytoplasm] + phosphate [cytoplasm] + Spermidine [cytoplasm]
   Genes: unknown gene and ERR2230050.contigs.RAST.CDS.1195 and ERR2230050.contigs.RAST.CDS.1196 and unknown genes and ERR2230050.contigs.RAST.CDS.1197 and (ERR2230050.contigs.RAST.CDS.1194 or ERR2230050.contigs.RAST.CDS.5910 or ERR2230050.contigs.RAST.CDS.3180)

118. succinate transport via proton symport (SUCCt2r)
   H+ [extracellular] + Succinate [extracellular] <=> H+ [cytoplasm] + Succinate [cytoplasm]

119. sucrose transport via PEP:Pyr PTS (SUCpts), EC 2.7.1.69
   Phosphoenolpyruvate [cytoplasm] + Sucrose [extracellular] => Pyruvate [cytoplasm] + Sucrose 6-phosphate [cytoplasm]
   Genes: (ERR2230050.contigs.RAST.CDS.3931 or ERR2230050.contigs.RAST.CDS.3930 or ERR2230050.contigs.RAST.CDS.1406) and (ERR2230050.contigs.RAST.CDS.5194 or ERR2230050.contigs.RAST.CDS.137 or ERR2230050.contigs.RAST.CDS.5729) and (ERR2230050.contigs.RAST.CDS.5729 or ERR2230050.contigs.RAST.CDS.5194 or ERR2230050.contigs.RAST.CDS.137) and unknown gene

120. sulfoacetate transport via ABC system (SULFACabc)
   ATP [cytoplasm] + H2O [cytoplasm] + sulfoacetate [extracellular] => ADP [cytoplasm] + H+ [cytoplasm] + phosphate [cytoplasm] + sulfoacetate [cytoplasm]
   Genes: ERR2230050.contigs.RAST.CDS.5393 and (ERR2230050.contigs.RAST.CDS.5391 or ERR2230050.contigs.RAST.CDS.5392) and (ERR2230050.contigs.RAST.CDS.4802 or ERR2230050.contigs.RAST.CDS.5394)

121. taurine transport via ABC system (TAURabc), EC 3.6.3.36
   ATP [cytoplasm] + H2O [cytoplasm] + Taurine [extracellular] => ADP [cytoplasm] + H+ [cytoplasm] + phosphate [cytoplasm] + Taurine [cytoplasm]
   Genes: ((ERR2230050.contigs.RAST.CDS.5394 or ERR2230050.contigs.RAST.CDS.4802) and ERR2230050.contigs.RAST.CDS.5393 and (ERR2230050.contigs.RAST.CDS.5392 or ERR2230050.contigs.RAST.CDS.5391)) or ERR2230050.contigs.RAST.CDS.4804

122. Thiamine Transport in via Proton Antiport (THMt3)
   H+ [cytoplasm] + Thiamin [extracellular] <=> H+ [extracellular] + Thiamin [cytoplasm]
   Genes: ERR2230050.contigs.RAST.CDS.2543

123. trehalose transport via PEP:Pyr PTS (TREpts), EC 2.7.1.69
   Phosphoenolpyruvate [cytoplasm] + Trehalose [extracellular] => Pyruvate [cytoplasm] + alpha,alpha-Trehalose 6-phosphate [cytoplasm]
   Genes: unknown gene and (ERR2230050.contigs.RAST.CDS.3930 or ERR2230050.contigs.RAST.CDS.1406 or ERR2230050.contigs.RAST.CDS.3931) and ERR2230050.contigs.RAST.CDS.4927 and ERR2230050.contigs.RAST.CDS.4927

124. Tetradecanoate transport via proton symport (TTDCAt2)
   H+ [extracellular] + tetradecanoate (n-C14:0) [extracellular] => H+ [cytoplasm] + tetradecanoate (n-C14:0) [cytoplasm]

125. L-tyrosine reversible transport via proton symport (TYRt2r)
   H+ [extracellular] + L-tyrosine [extracellular] <=> H+ [cytoplasm] + L-tyrosine [cytoplasm]

126. uracil transport in via proton symport (URAt2)
   H+ [extracellular] + uracil [extracellular] => H+ [cytoplasm] + uracil [cytoplasm]
   Genes: ERR2230050.contigs.RAST.CDS.2543 or ERR2230050.contigs.RAST.CDS.1387

127. L-valine transport via ABC system (VALabc)
   ATP [cytoplasm] + H2O [cytoplasm] + L-valine [extracellular] => ADP [cytoplasm] + H+ [cytoplasm] + phosphate [cytoplasm] + L-valine [cytoplasm]
   Genes: ERR2230050.contigs.RAST.CDS.5305 or ERR2230050.contigs.RAST.CDS.2447 or ERR2230050.contigs.RAST.CDS.733 or ERR2230050.contigs.RAST.CDS.732 or ERR2230050.contigs.RAST.CDS.2443 or ERR2230050.contigs.RAST.CDS.5309 or ERR2230050.contigs.RAST.CDS.2445 or ERR2230050.contigs.RAST.CDS.735 or ERR2230050.contigs.RAST.CDS.5307 or ERR2230050.contigs.RAST.CDS.5330 or ERR2230050.contigs.RAST.CDS.734 or ERR2230050.contigs.RAST.CDS.5306 or ERR2230050.contigs.RAST.CDS.2446 or ERR2230050.contigs.RAST.CDS.736 or ERR2230050.contigs.RAST.CDS.5308 or ERR2230050.contigs.RAST.CDS.2444

128. L-valine reversible transport via proton symport (VALt2r)
   H+ [extracellular] + L-valine [extracellular] <=> H+ [cytoplasm] + L-valine [cytoplasm]
   Genes: ERR2230050.contigs.RAST.CDS.2337

129. xanthine transport in via proton symport (XANt2)
   H+ [extracellular] + Xanthine [extracellular] => H+ [cytoplasm] + Xanthine [cytoplasm]
   Genes: ERR2230050.contigs.RAST.CDS.3021 or ERR2230050.contigs.RAST.CDS.2407 or ERR2230050.contigs.RAST.CDS.5634 or ERR2230050.contigs.RAST.CDS.3809 or ERR2230050.contigs.RAST.CDS.2621

130. D-xylose transport via ABC system (XYLabc)
   ATP [cytoplasm] + H2O [cytoplasm] + aldehydo-D-xylose [extracellular] => ADP [cytoplasm] + H+ [cytoplasm] + phosphate [cytoplasm] + aldehydo-D-xylose [cytoplasm]
   Genes: unknown gene and ERR2230050.contigs.RAST.CDS.984 and unknown gene

131. D-Xylose Reversible Transport (XYLt)
   aldehydo-D-xylose [extracellular] <=> aldehydo-D-xylose [cytoplasm]
   Genes: ERR2230050.contigs.RAST.CDS.4637

132. zinc transport via ABC system (ZNabc), EC 3.6.3.5
   ATP [cytoplasm] + H2O [cytoplasm] + Zinc [extracellular] => ADP [cytoplasm] + H+ [cytoplasm] + phosphate [cytoplasm] + Zinc [cytoplasm]
   Genes: (ERR2230050.contigs.RAST.CDS.5572 or ERR2230050.contigs.RAST.CDS.3687) and (ERR2230050.contigs.RAST.CDS.5571 or ERR2230050.contigs.RAST.CDS.3686) and (ERR2230050.contigs.RAST.CDS.3685 or ERR2230050.contigs.RAST.CDS.5570)

133. Y+Lat2 Utilized Transport (r1667)
   L-arginine [extracellular] + Ornithine [cytoplasm] <=> L-arginine [cytoplasm] + Ornithine [extracellular]
   Genes: ERR2230050.contigs.RAST.CDS.2811 or ERR2230050.contigs.RAST.CDS.4999 or ERR2230050.contigs.RAST.CDS.900

134. Major Facilitator(MFS) TCDB:2.A.1.14.6 (r2137)
   Chloride [extracellular] <=> Chloride [cytoplasm]

135. Copper transport via ABC system (Cuabc), EC 3.6.3.4
   ATP [cytoplasm] + Cu2+ [extracellular] + H2O [cytoplasm] => ADP [cytoplasm] + Cu2+ [cytoplasm] + H+ [cytoplasm] + phosphate [cytoplasm]
   Genes: ERR2230050.contigs.RAST.CDS.3894 or ERR2230050.contigs.RAST.CDS.5977 or ERR2230050.contigs.RAST.CDS.3673 or ERR2230050.contigs.RAST.CDS.3895 or ERR2230050.contigs.RAST.CDS.3897 or ERR2230050.contigs.RAST.CDS.4411

136. Copper export via ATPase (Cut1), EC 3.6.3, 3.6.3.4
   ATP [cytoplasm] + Cu2+ [cytoplasm] + H2O [cytoplasm] => ADP [cytoplasm] + Cu2+ [extracellular] + H+ [cytoplasm] + phosphate [cytoplasm]
   Genes: ERR2230050.contigs.RAST.CDS.4411 or ERR2230050.contigs.RAST.CDS.3894 or ERR2230050.contigs.RAST.CDS.5977 or ERR2230050.contigs.RAST.CDS.3895 or ERR2230050.contigs.RAST.CDS.3673 or ERR2230050.contigs.RAST.CDS.3897

137. potassium transport via uniport reversible (facilitated diffusion) (Kt1r)
   potassium [extracellular] <=> potassium [cytoplasm]

138. potassium proton antiporter irreversible (Kt3)
   H+ [extracellular] + potassium [cytoplasm] => H+ [cytoplasm] + potassium [extracellular]
   Genes: ERR2230050.contigs.RAST.CDS.1842 or ERR2230050.contigs.RAST.CDS.3684 or ERR2230050.contigs.RAST.CDS.1843 or ERR2230050.contigs.RAST.CDS.9 or ERR2230050.contigs.RAST.CDS.10 or ERR2230050.contigs.RAST.CDS.3683 or ERR2230050.contigs.RAST.CDS.1841 or ERR2230050.contigs.RAST.CDS.1509 or ERR2230050.contigs.RAST.CDS.619

139. magnesium transport via ABC system (MG2abc), EC 3.6.3.2
   ATP [cytoplasm] + H2O [cytoplasm] + magnesium [extracellular] => ADP [cytoplasm] + H+ [cytoplasm] + magnesium [cytoplasm] + phosphate [cytoplasm]

140. magnesium transport in/out via permease (no H+) (MGt5)
   magnesium [cytoplasm] <=> magnesium [extracellular]
   Genes: ERR2230050.contigs.RAST.CDS.2308

141. D-ribose transport out via ABC system (RIBABCte)
   ATP [cytoplasm] + H2O [cytoplasm] + D-ribose [cytoplasm] => ADP [cytoplasm] + H+ [cytoplasm] + phosphate [cytoplasm] + D-ribose [extracellular]
   Genes: (ERR2230050.contigs.RAST.CDS.1568 or ERR2230050.contigs.RAST.CDS.5206 or ERR2230050.contigs.RAST.CDS.1571 or ERR2230050.contigs.RAST.CDS.4146 or ERR2230050.contigs.RAST.CDS.759 or ERR2230050.contigs.RAST.CDS.2104 or ERR2230050.contigs.RAST.CDS.3102) and (ERR2230050.contigs.RAST.CDS.2102 or ERR2230050.contigs.RAST.CDS.2627 or ERR2230050.contigs.RAST.CDS.5331 or ERR2230050.contigs.RAST.CDS.4144 or ERR2230050.contigs.RAST.CDS.5204 or ERR2230050.contigs.RAST.CDS.2970 or ERR2230050.contigs.RAST.CDS.4988 or ERR2230050.contigs.RAST.CDS.3265 or ERR2230050.contigs.RAST.CDS.1570 or ERR2230050.contigs.RAST.CDS.761 or ERR2230050.contigs.RAST.CDS.5577 or ERR2230050.contigs.RAST.CDS.2254 or ERR2230050.contigs.RAST.CDS.3103 or ERR2230050.contigs.RAST.CDS.3464 or ERR2230050.contigs.RAST.CDS.5091 or ERR2230050.contigs.RAST.CDS.427 or ERR2230050.contigs.RAST.CDS.397) and (ERR2230050.contigs.RAST.CDS.4263 or ERR2230050.contigs.RAST.CDS.2103 or ERR2230050.contigs.RAST.CDS.5205 or ERR2230050.contigs.RAST.CDS.2626 or ERR2230050.contigs.RAST.CDS.5576 or ERR2230050.contigs.RAST.CDS.4145 or ERR2230050.contigs.RAST.CDS.4989 or ERR2230050.contigs.RAST.CDS.5955 or ERR2230050.contigs.RAST.CDS.1569 or ERR2230050.contigs.RAST.CDS.760 or ERR2230050.contigs.RAST.CDS.428) and (ERR2230050.contigs.RAST.CDS.4143 or ERR2230050.contigs.RAST.CDS.762)

142. D-ribose transport via ABC system (RIBabc), EC 3.6.3.17
   ATP [cytoplasm] + H2O [cytoplasm] + D-ribose [extracellular] => ADP [cytoplasm] + H+ [cytoplasm] + phosphate [cytoplasm] + D-ribose [cytoplasm]
   Genes: (ERR2230050.contigs.RAST.CDS.762 or ERR2230050.contigs.RAST.CDS.4143) and (ERR2230050.contigs.RAST.CDS.4988 or ERR2230050.contigs.RAST.CDS.3265 or ERR2230050.contigs.RAST.CDS.761 or ERR2230050.contigs.RAST.CDS.1570 or ERR2230050.contigs.RAST.CDS.5331 or ERR2230050.contigs.RAST.CDS.4144 or ERR2230050.contigs.RAST.CDS.2627 or ERR2230050.contigs.RAST.CDS.2102 or ERR2230050.contigs.RAST.CDS.2970 or ERR2230050.contigs.RAST.CDS.5204 or ERR2230050.contigs.RAST.CDS.5091 or ERR2230050.contigs.RAST.CDS.397 or ERR2230050.contigs.RAST.CDS.427 or ERR2230050.contigs.RAST.CDS.5577 or ERR2230050.contigs.RAST.CDS.3464 or ERR2230050.contigs.RAST.CDS.3103 or ERR2230050.contigs.RAST.CDS.2254) and (ERR2230050.contigs.RAST.CDS.4263 or ERR2230050.contigs.RAST.CDS.2103 or ERR2230050.contigs.RAST.CDS.5205 or ERR2230050.contigs.RAST.CDS.2626 or ERR2230050.contigs.RAST.CDS.4145 or ERR2230050.contigs.RAST.CDS.5576 or ERR2230050.contigs.RAST.CDS.4989 or ERR2230050.contigs.RAST.CDS.5955 or ERR2230050.contigs.RAST.CDS.1569 or ERR2230050.contigs.RAST.CDS.760 or ERR2230050.contigs.RAST.CDS.428) and (ERR2230050.contigs.RAST.CDS.5206 or ERR2230050.contigs.RAST.CDS.759 or ERR2230050.contigs.RAST.CDS.4146 or ERR2230050.contigs.RAST.CDS.1571 or ERR2230050.contigs.RAST.CDS.2104 or ERR2230050.contigs.RAST.CDS.3102 or ERR2230050.contigs.RAST.CDS.1568)